Gut microbiome atlas model msp_1273: Fatty acid biosynthesis
Organism: unclassified Bacteroidales (metagenomic species pangenome msp_1273)
18 reactions.
The model file names no subsystems; reactions are grouped by the subsystem or pathway that their identifiers have in BiGG, VMH, KEGG or MetaCyc, so a group may be only a fragment of its pathway.

reaction | equation | compartment | EC | gene rule | PMID
rxn00533: Acetyl-CoA:carbon-dioxide ligase (ADP-forming) | ATP + Acetyl-CoA + H2CO3 <=> ADP + Phosphate + H+ + Malonyl-CoA | cytosol | 6.4.1.2 | - | -
rxn05465: malonyl-ACP:[acyl-carrier-protein] transferase | Malonyl-CoA + ACP <=> CoA + Malonyl-acyl-carrierprotein- | cytosol | 2.3.1.0, 2.3.1.39, 2.3.1.85, 2.3.1.86 | - | -
rxn00947: Palmitate:CoA ligase (AMP-forming) | ATP + CoA + H+ + Palmitate => PPi + AMP + Palmitoyl-CoA | cytosol | 6.2.1.3 | - | -
rxn05329: (3R)-3-Hydroxybutanoyl-[acyl-carrier-protein] hydro-lyase | (R)-3-Hydroxybutanoyl-[acyl-carrier protein] <=> H2O + But-2-enoyl-[acyl-carrier protein] | cytosol | 4.2.1.58 | - | -
rxn05336: (3R)-3-Hydroxypalmitoyl-[acyl-carrier-protein]:NADP+ oxidoreductase | NADPH + H+ + 3-oxohexadecanoyl-acp => NADP + R-3-hydroxypalmitoyl-acyl-carrierprotein- | cytosol | 1.1.1.100, 2.3.1.85, 2.3.1.86 | - | -
rxn05332: (3R)-3-Hydroxypalmitoyl-[acyl-carrier-protein] hydro-lyase | R-3-hydroxypalmitoyl-acyl-carrierprotein- <=> H2O + (2E)-Hexadecenoyl-[acp] | cytosol | 2.3.1.85, 2.3.1.86, 4.2.1.61 | - | -
rxn05337: (3R)-3-Hydroxyhexanoyl-[acyl-carrier-protein]:NADP+ oxidoreductase | NADPH + H+ + 3-Oxohexanoyl-[acp] => NADP + D-3-Hydroxyhexanoyl-[acp] | cytosol | 1.1.1.100, 2.3.1.85, 2.3.1.86 | - | -
rxn05330: (3R)-3-Hydroxybutanoyl-[acyl-carrier-protein] hydro-lyase | D-3-Hydroxyhexanoyl-[acp] <=> H2O + (2E)-Hexenoyl-[acp] | cytosol | 2.3.1.85, 2.3.1.86, 4.2.1.58 | - | -
rxn05338: (3R)-3-Hydroxydecanoyl-[acyl-carrier-protein]:NADP+ oxidoreductase | NADPH + H+ + 3-oxodecanoyl-acp => NADP + (R)-3-Hydroxydecanoyl-[acyl-carrier protein] | cytosol | 1.1.1.100, 2.3.1.85, 2.3.1.86 | - | -
rxn05333: (3R)-3-Hydroxybutanoyl-[acyl-carrier-protein] hydro-lyase | (R)-3-Hydroxydecanoyl-[acyl-carrier protein] <=> H2O + (2E)-Decenoyl-[acp] | cytosol | 2.3.1.85, 2.3.1.86, 4.2.1.58, 4.2.1.60, 4.2.1.61 | - | -
rxn05339: (3R)-3-Hydroxybutanoyl-[acyl-carrier protein]:NADP+ oxidoreductase | NADP + (R)-3-Hydroxybutanoyl-[acyl-carrier protein] <=> NADPH + H+ + Acetoacetyl-ACP | cytosol | 1.1.1.100, 2.3.1.85, 2.3.1.86 | - | -
rxn05340: (3R)-3-Hydroxydodecanoyl-[acyl-carrier-protein]:NADP+ oxidoreductase | NADPH + H+ + 3-oxododecanoyl-acp => NADP + D-3-Hydroxydodecanoyl-[acp] | cytosol | 1.1.1.100, 2.3.1.85, 2.3.1.86 | - | -
rxn05331: (3R)-3-Hydroxybutanoyl-[acyl-carrier-protein] hydro-lyase | D-3-Hydroxydodecanoyl-[acp] <=> H2O + (2E)-Dodecenoyl-[acp] | cytosol | 2.3.1.85, 2.3.1.86, 4.2.1.58, 4.2.1.60, 4.2.1.61 | - | -
rxn05341: (3R)-3-Hydroxyoctanoyl-[acyl-carrier-protein]:NADP+ oxidoreductase | NADPH + H+ + 3-oxooctanoyl-acp => NADP + (R)-3-Hydroxyoctanoyl-[acyl-carrier protein] | cytosol | 1.1.1.100, 2.3.1.85, 2.3.1.86 | - | -
rxn05334: (3R)-3-Hydroxybutanoyl-[acyl-carrier-protein] hydro-lyase | (R)-3-Hydroxyoctanoyl-[acyl-carrier protein] <=> H2O + (2E)-Octenoyl-[acp] | cytosol | 2.3.1.85, 2.3.1.86, 4.2.1.58, 4.2.1.59, 4.2.1.61 | - | -
rxn05342: (3R)-3-Hydroxytetradecanoyl-[acyl-carrier-protein]:NADP+ | NADPH + H+ + 3-oxotetradecanoyl-acp => NADP + HMA | cytosol | 1.1.1.100, 2.3.1.85, 2.3.1.86 | - | -
rxn05335: (3R)-3-Hydroxypalmitoyl-[acyl-carrier-protein] hydro-lyase | HMA <=> H2O + (2E)-Tetradecenoyl-[acp] | cytosol | 2.3.1.85, 2.3.1.86, 4.2.1.61 | - | -
rxn07577: 3oxoacyl-acp reductase (c18:0) | NADPH + H+ + 3-Oxostearoyl-[acp] => NADP + 3-Hydroxystearoyl-[acp] | cytosol | 1.1.1.100 | - | -